Organism: Shewanella pealeana ATCC 700345. Proteins placed by automatic annotation (unreviewed entries).

Sub-pathway: 2-oxobutanoate from L-threonine
Step 1 of 1: threonine ammonia-lyase (EC 4.3.1.19). Genes: ilvA (Spea_0349, A8GZE0)
  L-threonine = 2-oxobutanoate + NH4(+) [RHEA:22108]

Sub-pathway: L-isoleucine from 2-oxobutanoate
Step 1 of 4: acetolactate synthase (EC 2.2.1.6). Genes: Spea_0345 (A8GZD6), Spea_1910 (A8H3U5), Spea_1911 (A8H3U6)
  2 pyruvate + H(+) = (2S)-2-acetolactate + CO2 [RHEA:25249]
Step 2 of 4: ketol-acid reductoisomerase (NADP(+)) (EC 1.1.1.86); ketol-acid reductoisomerase [NAD(P)(+)] (EC 1.1.1.383). Genes: Spea_0344 (A8GZD5)
  (2R)-2,3-dihydroxy-3-methylbutanoate + NADP(+) = (2S)-2-acetolactate + NADPH + H(+) [RHEA:22068]
Step 4 of 4: branched-chain-amino-acid transaminase (EC 2.6.1.42). Genes: ilvE (Spea_0347, A8GZD8)
  L-leucine + 2-oxoglutarate = 4-methyl-2-oxopentanoate + L-glutamate [RHEA:18321]
  L-valine + 2-oxoglutarate = 3-methyl-2-oxobutanoate + L-glutamate [RHEA:24813]
  L-isoleucine + 2-oxoglutarate = (S)-3-methyl-2-oxopentanoate + L-glutamate [RHEA:24801]
Step 4 of 4: branched-chain-amino-acid transaminase (EC 2.6.1.42). Genes: Spea_0327 (A8GZB8)
  L-isoleucine + 2-oxoglutarate = (S)-3-methyl-2-oxopentanoate + L-glutamate [RHEA:24801]
  L-valine + 2-oxoglutarate = 3-methyl-2-oxobutanoate + L-glutamate [RHEA:24813]
  L-leucine + 2-oxoglutarate = 4-methyl-2-oxopentanoate + L-glutamate [RHEA:18321]

Pathway: L-isoleucine biosynthesis (amino-acid biosynthesis) in Shewanella pealeana ATCC 700345.
